# Cell cycle organisation > cell cycle control > cyclin-dependent regulation > cyclin activities > cyclin (CYCA)

Organism: Malus domestica
Source: MapMan bin assignment (PLAZA 5.0)

Genes assigned to this bin (11):
MD00G1156900, MD08G1091000, MD08G1091200, MD08G1137300, MD10G1100700, MD15G1075100, MD15G1075200, MD15G1115900, MD15G1344200, MD15G1344300, MD17G1198500

Identifier: 13.1.1.1.1
Parent bin: Cell cycle organisation > cell cycle control > cyclin-dependent regulation > cyclin activities
